MapMan bin: Protein homeostasis > proteolysis > metallopeptidase activities > M3-class metalloprotease
Species: Salvia bowleyana
Database: MapMan bin assignment (PLAZA 5.0)
Identifier: 19.4.5.1
Parent bin: Protein homeostasis > proteolysis > metallopeptidase activities

Genes assigned to this bin (5):
SalBow3G4364, SalBow3G1603, SalBow3G2076, SalBow4G1780, SalBow2G1645
